Organism: Lactuca sativa
Source: MapMan bin assignment (PLAZA 5.0)

Chalcone synthase activity (10):
Lsat_1_v5_gn_2_42881 Lsat_1_v5_gn_2_42941 Lsat_1_v5_gn_2_76880 Lsat_1_v5_gn_4_147220 Lsat_1_v5_gn_2_42860 Lsat_1_v5_gn_2_43721 Lsat_1_v5_gn_8_154601 Lsat_1_v5_gn_2_43780 Lsat_1_v5_gn_2_43681 Lsat_1_v5_gn_3_28580

MapMan bin: Secondary metabolism > phenolics > flavonoid biosynthesis > chalcones
Identifier: 9.2.2.2
Parent bin: Secondary metabolism > phenolics > flavonoid biosynthesis
Child terms with annotated genes: Secondary metabolism > phenolics > flavonoid biosynthesis > chalcones > chalcone synthase activity (10)
